# Pavir.3KG387800 targets

Organism: Panicum virgatum
Source: PlantRegMap

Genes with the motif in their promoter (896):
Pavir.2KG547500, Pavir.2KG096900, Pavir.3KG225500, Pavir.8NG202800, Pavir.6KG405700, Pavir.9NG125000, Pavir.J273000, Pavir.3NG129200, Pavir.1NG555800, Pavir.1KG184500, Pavir.9NG385900, Pavir.9NG590200, Pavir.5NG245700, Pavir.3NG110000, Pavir.2KG145700, Pavir.2KG401500, Pavir.3KG026800, Pavir.8NG192500, Pavir.5KG332600, Pavir.1NG072400, Pavir.7KG412700, Pavir.9KG275800, Pavir.4KG071700, Pavir.2KG025600, Pavir.5NG008800,
Pavir.9NG378200, Pavir.4NG258800, Pavir.4NG089500, Pavir.6KG348300, Pavir.3KG192100, Pavir.6NG141300, Pavir.9NG838300, Pavir.9NG525200, Pavir.2NG512700, Pavir.7KG088400, Pavir.3NG199000, Pavir.5KG507000, Pavir.3KG436700, Pavir.5NG343300, Pavir.6KG409400, Pavir.5NG367000, Pavir.1KG423600, Pavir.7NG239100, Pavir.3KG259500, Pavir.J009200, Pavir.9NG022200, Pavir.5NG061400, Pavir.8NG022400, Pavir.9KG229700, Pavir.2KG348100,
Pavir.3KG575600, Pavir.3NG213600, Pavir.6NG145700, Pavir.8KG365700, Pavir.6NG127800, Pavir.7KG349100, Pavir.2KG548400, Pavir.5NG439800, Pavir.1NG286600, Pavir.9NG083800, Pavir.2NG428100, Pavir.7KG110700, Pavir.5KG073000, Pavir.5KG773500, Pavir.3KG558500, Pavir.5KG439700, Pavir.8KG206100, Pavir.3KG396500, Pavir.4KG163200, Pavir.2NG101700, Pavir.4KG337100, Pavir.7KG064400, Pavir.9NG391700, Pavir.9KG484500, Pavir.9NG789400,
Pavir.3NG141400, Pavir.9NG531600, Pavir.3KG487200, Pavir.6NG072200, Pavir.5KG266100, Pavir.8KG334000, Pavir.2NG273400, Pavir.7NG337000, Pavir.1KG506300, Pavir.3NG228700, Pavir.8KG233100, Pavir.J277500, Pavir.7KG220200, Pavir.2KG559600, Pavir.5KG717600, Pavir.9NG653700, Pavir.7KG172800, Pavir.9NG381800, Pavir.8KG054600, Pavir.5NG428500, Pavir.2NG080100, Pavir.8NG337200, Pavir.2KG154700, Pavir.6KG301500, Pavir.2NG534000,
Pavir.1NG512000, Pavir.1KG191700, Pavir.6NG283400, Pavir.5NG561700, Pavir.5KG358400, Pavir.1KG153900, Pavir.2KG011000, Pavir.9NG420600, Pavir.3NG037500, Pavir.7NG020600, Pavir.J509100, Pavir.9NG035000, Pavir.5KG000600, Pavir.3KG561100, Pavir.9NG360000, Pavir.1NG135600, Pavir.J465400, Pavir.2KG366800, Pavir.7KG291700, Pavir.3NG173100, Pavir.8NG327600, Pavir.2NG006500, Pavir.1KG496900, Pavir.1KG448800, Pavir.6NG179000,
Pavir.3NG188300, Pavir.7KG218800, Pavir.6NG259900, Pavir.5KG651400, Pavir.J763200, Pavir.9KG126300, Pavir.9NG352900, Pavir.3NG090600, Pavir.2NG147200, Pavir.2KG270800, Pavir.6NG355300, Pavir.9KG360500, Pavir.1NG063000, Pavir.4NG147400, Pavir.1KG002300, Pavir.5KG713000, Pavir.2KG021800, Pavir.3KG117100, Pavir.4KG292600, Pavir.7KG330400, Pavir.5NG236800, Pavir.9NG518400, Pavir.5NG088100, Pavir.1KG416200, Pavir.2KG147100,
Pavir.3KG064300, Pavir.9NG741300, Pavir.3NG077800, Pavir.3KG074500, Pavir.1KG200300, Pavir.3NG090100, Pavir.4KG334600, Pavir.3KG497300, Pavir.3NG071700, Pavir.5NG584800, Pavir.9NG363300, Pavir.3KG026300, Pavir.9NG508600, Pavir.2NG234400, Pavir.2NG014200, Pavir.1NG448900, Pavir.2KG159000, Pavir.7KG107200, Pavir.5KG704500, Pavir.2NG225800, Pavir.2NG153800, Pavir.6KG108900, Pavir.7KG346800, Pavir.3KG555700, Pavir.2KG590200,
Pavir.3KG497600, Pavir.5KG041200, Pavir.7KG245300, Pavir.9NG296000, Pavir.J161000, Pavir.2KG077500, Pavir.2KG186700, Pavir.1NG159300, Pavir.3KG486700, Pavir.5KG631100, Pavir.7NG206300, Pavir.8NG145400, Pavir.5KG087000, Pavir.8NG273500, Pavir.5NG413000, Pavir.J071500, Pavir.8KG027000, Pavir.2NG446100, Pavir.4NG099800, Pavir.J584800, Pavir.J685000, Pavir.5KG232000, Pavir.2KG328900, Pavir.3KG426400, Pavir.3KG260100,
Pavir.9NG385600, Pavir.J743400, Pavir.7NG081500, Pavir.7NG367300, Pavir.1NG286200, Pavir.1KG536100, Pavir.1NG372800, Pavir.6NG087600, Pavir.3KG108900, Pavir.3KG408800, Pavir.3KG539100, Pavir.4NG115400, Pavir.9NG051300, Pavir.3KG442300, Pavir.5KG007800, Pavir.7KG026900, Pavir.3KG533700, Pavir.1KG415100, Pavir.J250800, Pavir.5KG484700, Pavir.J121500, Pavir.3KG413900, Pavir.4KG068300, Pavir.1KG446000, Pavir.3NG247100,
Pavir.1KG413500, Pavir.2KG185000, Pavir.3NG310600, Pavir.6KG166900, Pavir.1KG338200, Pavir.3NG005700, Pavir.2NG205700, Pavir.1KG137300, Pavir.J192400, Pavir.6NG101500, Pavir.2KG459700, Pavir.3NG227000, Pavir.3KG190700, Pavir.3KG283000, Pavir.3KG285500, Pavir.5KG625500, Pavir.2KG571000, Pavir.1NG248300, Pavir.7KG021900, Pavir.3KG162200, Pavir.8KG153700, Pavir.2NG165200, Pavir.8NG052900, Pavir.9NG134300, Pavir.7KG331200,
Pavir.5NG019000, Pavir.6KG230600, Pavir.J066000, Pavir.3KG051600, Pavir.J308900, Pavir.5NG243200, Pavir.6KG196000, Pavir.3KG091600, Pavir.1NG511900, Pavir.7KG103200, Pavir.5NG359500, Pavir.9NG421600, Pavir.9NG835500, Pavir.5NG299300, Pavir.9KG554800, Pavir.2KG490600, Pavir.J269200, Pavir.1KG122700, Pavir.6KG274500, Pavir.5NG191400, Pavir.5KG653000, Pavir.1KG231800, Pavir.9KG200300, Pavir.1NG445400, Pavir.2NG558800,
Pavir.4NG284700, Pavir.1KG466500, Pavir.3NG031600, Pavir.4KG120000, Pavir.3NG173200, Pavir.J706000, Pavir.4NG148100, Pavir.5KG755800, Pavir.4KG245400, Pavir.1KG048500, Pavir.4NG051100, Pavir.9NG610700, Pavir.3KG363400, Pavir.3KG109000, Pavir.3KG417700, Pavir.2KG570900, Pavir.8KG063300, Pavir.2KG395300, Pavir.2KG406000, Pavir.2NG203900, Pavir.1KG082700, Pavir.8NG048000, Pavir.5KG282000, Pavir.2KG205300, Pavir.9NG316900,
Pavir.6NG114100, Pavir.1NG072300, Pavir.2NG594500, Pavir.4KG112900, Pavir.8KG043100, Pavir.9KG383700, Pavir.3NG126400, Pavir.6NG199100, Pavir.9KG123600, Pavir.1NG392000, Pavir.2NG240400, Pavir.2NG530400, Pavir.1KG151600, Pavir.7NG006700, Pavir.7KG291600, Pavir.8KG213400, Pavir.6KG199800, Pavir.2KG001000, Pavir.8KG372100, Pavir.J084700, Pavir.4KG394000, Pavir.1NG373200, Pavir.7NG174100, Pavir.8NG229700, Pavir.3NG007200,
Pavir.6NG115900, Pavir.6KG019400, Pavir.3KG510300, Pavir.2KG344100, Pavir.3KG416500, Pavir.5NG589500, Pavir.7NG232900, Pavir.8NG322700, Pavir.1NG483400, Pavir.7NG219000, Pavir.J537300, Pavir.J668300, Pavir.7NG135400, Pavir.8NG233100, Pavir.5KG339700, Pavir.9KG356900, Pavir.7NG073300, Pavir.7KG364300, Pavir.3NG038000, Pavir.2KG464000, Pavir.1KG231700, Pavir.9KG113000, Pavir.7KG376600, Pavir.7KG099400, Pavir.4NG030100,
Pavir.1KG250700, Pavir.3NG089100, Pavir.4KG295800, Pavir.9NG814100, Pavir.3KG161400, Pavir.1KG052200, Pavir.3NG128900, Pavir.J746300, Pavir.J244800, Pavir.6KG325700, Pavir.J396500, Pavir.6KG077200, Pavir.1KG421000, Pavir.4KG069800, Pavir.6KG060600, Pavir.2KG396300, Pavir.4KG260500, Pavir.5NG225200, Pavir.6KG369100, Pavir.9NG466100, Pavir.9NG359100, Pavir.5KG272300, Pavir.7NG110900, Pavir.3NG213800, Pavir.3KG046400,
Pavir.6KG028800, Pavir.6NG197900, Pavir.1KG554300, Pavir.2NG427600, Pavir.1KG024800, Pavir.J475300, Pavir.1NG555700, Pavir.4NG108100, Pavir.J189100, Pavir.9NG520400, Pavir.7KG090300, Pavir.1NG015000, Pavir.5NG428100, Pavir.J065000, Pavir.5KG005500, Pavir.3NG306900, Pavir.7NG391100, Pavir.5KG086700, Pavir.4KG163300, Pavir.3KG112700, Pavir.5NG244300, Pavir.5KG743700, Pavir.5KG763600, Pavir.6KG248200, Pavir.2KG464400,
Pavir.6KG063000, Pavir.5KG556200, Pavir.J763300, Pavir.4KG010100, Pavir.1NG448400, Pavir.5KG750000, Pavir.6NG062500, Pavir.9NG694500, Pavir.2KG088900, Pavir.1NG347200, Pavir.7NG290500, Pavir.5KG464100, Pavir.2KG103100, Pavir.2KG462100, Pavir.1NG069900, Pavir.2NG410700, Pavir.1NG107300, Pavir.2KG419300, Pavir.J647800, Pavir.7KG177200, Pavir.6NG183000, Pavir.4KG006600, Pavir.8NG182200, Pavir.2KG022600, Pavir.4NG086900,
Pavir.6NG005400, Pavir.4NG136300, Pavir.3NG263600, Pavir.9NG472300, Pavir.2NG004400, Pavir.5KG354700, Pavir.9NG357100, Pavir.J508200, Pavir.7KG317300, Pavir.5KG031200, Pavir.2KG237100, Pavir.1KG327700, Pavir.3KG558400, Pavir.6KG221700, Pavir.2KG197800, Pavir.2NG377400, Pavir.1NG070000, Pavir.3KG216200, Pavir.7NG220300, Pavir.3KG191000, Pavir.9NG476300, Pavir.5NG117900, Pavir.J102900, Pavir.1KG351800, Pavir.8KG277600,
Pavir.1KG075100, Pavir.8NG114200, Pavir.4KG149400, Pavir.7KG093500, Pavir.3NG119800, Pavir.7KG051900, Pavir.3KG107200, Pavir.1NG014200, Pavir.3KG163200, Pavir.6KG226200, Pavir.9NG477200, Pavir.1KG430700, Pavir.1NG339300, Pavir.3KG281000, Pavir.4KG026400, Pavir.5NG095900, Pavir.6NG222200, Pavir.3KG269200, Pavir.8NG052600, Pavir.6NG338900, Pavir.J209400, Pavir.5KG744100, Pavir.9NG483400, Pavir.2NG135900, Pavir.8KG167400,
Pavir.3KG487100, Pavir.3NG243600, Pavir.8NG184200, Pavir.1NG533100, Pavir.5KG622300, Pavir.7KG105100, Pavir.J586100, Pavir.5NG631200, Pavir.9NG114600, Pavir.8NG253100, Pavir.2NG212900, Pavir.2KG521700, Pavir.J045100, Pavir.9KG332200, Pavir.4NG328700, Pavir.4KG044400, Pavir.7NG361000, Pavir.2KG229600, Pavir.8NG186800, Pavir.3NG209400, Pavir.8KG301400, Pavir.1KG404300, Pavir.3KG240300, Pavir.9NG562200, Pavir.4NG092400,
Pavir.9NG456700, Pavir.5NG358600, Pavir.5KG171000, Pavir.J127200, Pavir.5KG061500, Pavir.7KG333300, Pavir.1NG515200, Pavir.8KG332600, Pavir.8KG320500, Pavir.9NG294000, Pavir.6KG181200, Pavir.3KG564600, Pavir.7NG114600, Pavir.1NG126200, Pavir.6KG046000, Pavir.5NG375100, Pavir.5KG542400, Pavir.5KG165700, Pavir.J685800, Pavir.1KG557300, Pavir.1NG533900, Pavir.J548200, Pavir.4KG028100, Pavir.2NG461000, Pavir.9NG615500,
Pavir.6NG330600, Pavir.6NG052500, Pavir.J444900, Pavir.1KG467800, Pavir.3NG098900, Pavir.9NG455200, Pavir.5NG013500, Pavir.4NG157600, Pavir.J601400, Pavir.1NG112600, Pavir.4KG208300, Pavir.3KG486600, Pavir.9NG046400, Pavir.1KG546000, Pavir.4KG108700, Pavir.3NG291200, Pavir.2NG056100, Pavir.8KG216100, Pavir.9NG088700, Pavir.6NG119400, Pavir.4KG300900, Pavir.5NG448100, Pavir.3KG010000, Pavir.3KG515900, Pavir.8KG014300,
Pavir.8NG324800, Pavir.4KG235700, Pavir.5NG374900, Pavir.2NG260400, Pavir.J512300, Pavir.7KG378800, Pavir.4NG197100, Pavir.3KG421800, Pavir.J530200, Pavir.6KG417700, Pavir.9NG164000, Pavir.9KG326000, Pavir.3NG281300, Pavir.8KG256700, Pavir.6NG046300, Pavir.6NG271700, Pavir.7KG080800, Pavir.8KG116900, Pavir.1KG305700, Pavir.7KG181300, Pavir.5KG632000, Pavir.2KG261900, Pavir.4KG092000, Pavir.9NG569100, Pavir.9NG333100,
Pavir.4NG110700, Pavir.7NG420700, Pavir.7NG363800, Pavir.2NG516800, Pavir.8KG373100, Pavir.5KG140300, Pavir.J732900, Pavir.4NG251000, Pavir.4NG215100, Pavir.1NG393500, Pavir.9NG357000, Pavir.2KG261500, Pavir.8KG240400, Pavir.6NG134000, Pavir.3KG397300, Pavir.5KG725200, Pavir.J451000, Pavir.3NG095500, Pavir.2KG052500, Pavir.4NG247600, Pavir.3KG095200, Pavir.2KG176000, Pavir.6NG005500, Pavir.6KG309100, Pavir.8KG205200,
Pavir.5NG570300, Pavir.8NG084900, Pavir.7NG169200, Pavir.3NG278600, Pavir.2KG358400, Pavir.6NG193200, Pavir.1KG245100, Pavir.2NG177100, Pavir.2NG523100, Pavir.2KG037900, Pavir.1NG159400, Pavir.1NG022400, Pavir.1NG532800, Pavir.6NG067700, Pavir.9NG539900, Pavir.5KG509100, Pavir.1NG118000, Pavir.9KG072300, Pavir.2NG442600, Pavir.5NG600000, Pavir.8KG117000, Pavir.J697500, Pavir.6NG103400, Pavir.1NG101500, Pavir.8KG139800,
Pavir.2NG443000, Pavir.7KG402500, Pavir.2KG160000, Pavir.4NG345800, Pavir.9NG473900, Pavir.4KG193500, Pavir.J758900, Pavir.9NG811200, Pavir.9NG290000, Pavir.4KG127800, Pavir.9NG267900, Pavir.2KG110500, Pavir.3KG093200, Pavir.5KG451200, Pavir.8NG191700, Pavir.5KG446400, Pavir.9KG384500, Pavir.5NG532700, Pavir.7KG300000, Pavir.4KG087900, Pavir.3KG034400, Pavir.4KG350400, Pavir.4KG313400, Pavir.9NG358800, Pavir.9KG297500,
Pavir.9NG551900, Pavir.9KG560600, Pavir.1NG216300, Pavir.1NG419800, Pavir.5NG029200, Pavir.8NG132500, Pavir.3KG226200, Pavir.4KG341800, Pavir.1KG169500, Pavir.3KG237400, Pavir.9KG324000, Pavir.2NG215400, Pavir.8KG265000, Pavir.8KG363600, Pavir.8KG371300, Pavir.5KG386000, Pavir.7KG249400, Pavir.7NG330700, Pavir.6NG164600, Pavir.4NG328600, Pavir.4NG230600, Pavir.6NG149500, Pavir.2KG217300, Pavir.2NG215000, Pavir.3NG265200,
Pavir.5KG009400, Pavir.6KG360300, Pavir.4KG226100, Pavir.5NG038800, Pavir.9KG572300, Pavir.2NG398000, Pavir.5KG015300, Pavir.4NG126900, Pavir.2KG015200, Pavir.1NG046800, Pavir.9NG070100, Pavir.2KG539000, Pavir.9NG640300, Pavir.5KG762600, Pavir.1NG498000, Pavir.4KG309800, Pavir.8NG205800, Pavir.3KG457800, Pavir.J305000, Pavir.7KG270300, Pavir.5NG006200, Pavir.5NG469800, Pavir.1KG446900, Pavir.6KG370100, Pavir.6NG359400,
Pavir.8KG223500, Pavir.8KG393000, Pavir.5KG311600, Pavir.3KG457900, Pavir.5NG249000, Pavir.1KG074300, Pavir.6NG357100, Pavir.9KG195300, Pavir.4KG040900, Pavir.7NG177000, Pavir.1NG444700, Pavir.8KG338000, Pavir.5NG463500, Pavir.7KG264900, Pavir.J453300, Pavir.6NG137100, Pavir.2KG224300, Pavir.3NG164500, Pavir.2KG548300, Pavir.J109500, Pavir.J191800, Pavir.J154400, Pavir.2KG559500, Pavir.J683600, Pavir.7KG357100,
Pavir.J249300, Pavir.2NG470700, Pavir.3NG283800, Pavir.4KG048100, Pavir.1NG271200, Pavir.6KG277000, Pavir.3NG106700, Pavir.7NG003600, Pavir.5KG254900, Pavir.7KG390600, Pavir.7NG161500, Pavir.2KG441000, Pavir.2KG100800, Pavir.2NG636300, Pavir.3KG138400, Pavir.4NG280400, Pavir.6NG015400, Pavir.8KG377600, Pavir.9KG404100, Pavir.6KG246700, Pavir.1NG100400, Pavir.1KG270000, Pavir.2NG276200, Pavir.7NG020500, Pavir.5KG346100,
Pavir.8NG338300, Pavir.5NG219000, Pavir.5NG395900, Pavir.5NG248400, Pavir.6NG018300, Pavir.1NG211500, Pavir.7NG317500, Pavir.9NG542300, Pavir.1NG375500, Pavir.9NG451300, Pavir.9KG316000, Pavir.8NG084700, Pavir.2KG238600, Pavir.2KG028900, Pavir.7KG050100, Pavir.8KG087900, Pavir.3KG131000, Pavir.2NG065400, Pavir.8NG321100, Pavir.9NG694300, Pavir.5KG415300, Pavir.J721900, Pavir.9NG483300, Pavir.1KG285100, Pavir.6NG116300,
Pavir.1KG151300, Pavir.9NG215900, Pavir.3KG365000, Pavir.9NG835100, Pavir.4KG088300, Pavir.5KG079800, Pavir.J305800, Pavir.9NG026000, Pavir.2NG394500, Pavir.3NG231000, Pavir.5KG145900, Pavir.5NG263500, Pavir.1KG217700, Pavir.1KG351700, Pavir.9NG466000, Pavir.5NG060900, Pavir.3NG200200, Pavir.3KG313500, Pavir.6NG212700, Pavir.5NG525200, Pavir.7KG199500, Pavir.1KG134900, Pavir.5NG126000, Pavir.2KG522600, Pavir.1NG486300,
Pavir.5NG552700, Pavir.7KG132200, Pavir.6NG292900, Pavir.1KG218900, Pavir.7KG073300, Pavir.8NG325600, Pavir.8NG223400, Pavir.9NG394400, Pavir.2KG031700, Pavir.4NG337600, Pavir.3KG514400, Pavir.4KG139400, Pavir.2NG228500, Pavir.9NG065300, Pavir.7NG119100, Pavir.9NG514200, Pavir.4NG081700, Pavir.9NG762200, Pavir.2NG088400, Pavir.J422500, Pavir.3KG491500, Pavir.7NG395900, Pavir.8KG130000, Pavir.7NG249200, Pavir.6NG340800,
Pavir.2NG249900, Pavir.5NG162600, Pavir.4NG160900, Pavir.9KG273500, Pavir.9NG018500, Pavir.2NG499100, Pavir.2NG400500, Pavir.5NG020300, Pavir.J421300, Pavir.7NG260400, Pavir.4NG206800, Pavir.1NG393600, Pavir.3KG256300, Pavir.9NG482900, Pavir.4NG131200, Pavir.8KG079600, Pavir.4KG335900, Pavir.1NG376300, Pavir.9KG275400, Pavir.1KG432600, Pavir.5NG170700, Pavir.5NG377100, Pavir.1NG055400, Pavir.3KG219600, Pavir.4KG168500,
Pavir.3NG291700, Pavir.8KG163100, Pavir.4KG349400, Pavir.7KG036800, Pavir.6NG056100, Pavir.2NG460900, Pavir.1KG119800, Pavir.8KG080200, Pavir.2NG563400, Pavir.J656700, Pavir.2NG538200, Pavir.3NG218300, Pavir.8KG137900, Pavir.7NG086100, Pavir.9NG250800, Pavir.1KG192100, Pavir.2KG561800, Pavir.6KG409300, Pavir.1NG386200, Pavir.9NG287700, Pavir.8KG091100, Pavir.8NG154200, Pavir.1KG054500, Pavir.4NG208600, Pavir.9KG228300,
Pavir.2KG094600, Pavir.3KG310900, Pavir.3KG246700, Pavir.1NG033200, Pavir.1KG450900, Pavir.1NG547900, Pavir.7KG023000, Pavir.1NG457200, Pavir.1KG267300, Pavir.J716700, Pavir.8KG265100, Pavir.7NG064700, Pavir.2KG325800, Pavir.7KG279000, Pavir.8NG248300, Pavir.1KG546700, Pavir.8KG163800, Pavir.2NG213800, Pavir.5KG056900, Pavir.9KG286900, Pavir.J486300
